A KEGG organism pathway
Organism: Paenarthrobacter ilicis (Prokaryotes > Bacteria > Actinomycetota > Paenarthrobacter)
Derived from the reference map by orthology, which does not show that the pathway is active here.
Only part of this genome's gene assignments is listed here.

## Genes
  polA (GMCHHGAN_001827): DNA polymerase I [K02335; EC 2.7.7.7]

This pathway is Base excision repair - Paenarthrobacter ilicis.
KEGG pathway pil03410
Class: Genetic Information Processing > Replication and repair

Base excision repair (BER) is the predominant DNA damage repair pathway for the processing of small base lesions, derived from oxidation and alkylation damages. BER is normally defined as DNA repair initiated by lesion-specific DNA glycosylases and completed by either of the two sub-pathways: short-patch BER where only one nucleotide is replaced and long-patch BER where 2-13 nucleotides are replaced. Each sub-pathway of BER relies on the formation of protein complexes that assemble at the site of the DNA lesion and facilitate repair in a coordinated fashion. This process of complex formation appears to provide an increase in specificity and efficiency to the BER pathway, thereby facilitating the maintenance of genome integrity by preventing the accumulation of highly toxic repair intermediates.
